methyl indole-3-acetate interconversion

Organism: Cucumis sativus
Source: CucumberCyc enzyme list, placed on PMN pathways by enzyme name (computationally predicted pathway/genome database)

Reaction steps:
1. S-adenosyl-L-methionine + (indol-3-yl)acetate => methyl (indol-3-yl)acetate + S-adenosyl-L-homocysteine (EC 2.1.1.278; RXN-9825)
   enzyme: indole-3-acetate carboxyl methyltransferase, encoded by Cucsa.056520
   follows step 2
2. methyl (indol-3-yl)acetate + H2O => (indol-3-yl)acetate + methanol (EC 3.1.1.1; RXN0A-10711)
   enzyme: carboxylesterase, encoded by Cucsa.044830, Cucsa.302790, Cucsa.123550, Cucsa.212660, Cucsa.055880, Cucsa.232690, Cucsa.237670, Cucsa.237690, Cucsa.237730, Cucsa.237740, Cucsa.241020, Cucsa.339400, Cucsa.083250, Cucsa.083880, Cucsa.084780, Cucsa.085210, Cucsa.085220, Cucsa.085230, Cucsa.250410, Cucsa.250420, Cucsa.250430, Cucsa.149300, Cucsa.149310, Cucsa.149320, Cucsa.088490, Cucsa.153090, Cucsa.005130, Cucsa.163740, Cucsa.353810, Cucsa.156360, Cucsa.359900, Cucsa.359910, Cucsa.388430, Cucsa.362930, Cucsa.178150, Cucsa.273140, Cucsa.283760, Cucsa.197280
   enzyme: Carboxylesterase, encoded by Cucsa.237930, Cucsa.343900, Cucsa.351250, Cucsa.351260, Cucsa.157820, Cucsa.102140, Cucsa.102150, Cucsa.102160, Cucsa.102170

Genes (48): Cucsa.056520, Cucsa.044830, Cucsa.302790, Cucsa.123550, Cucsa.212660, Cucsa.055880, Cucsa.232690, Cucsa.237670, Cucsa.237690, Cucsa.237730, Cucsa.237740, Cucsa.237930, Cucsa.241020, Cucsa.339400, Cucsa.083250, Cucsa.083880, Cucsa.084780, Cucsa.085210, Cucsa.085220, Cucsa.085230, Cucsa.250410, Cucsa.250420, Cucsa.250430, Cucsa.149300, Cucsa.149310, Cucsa.149320, Cucsa.343900, Cucsa.088490, Cucsa.153090, Cucsa.351250, Cucsa.351260, Cucsa.005130, Cucsa.163740, Cucsa.353810, Cucsa.156360, Cucsa.157820, Cucsa.359900, Cucsa.359910, Cucsa.388430, Cucsa.362930, Cucsa.178150, Cucsa.273140, Cucsa.102140, Cucsa.102150, Cucsa.102160, Cucsa.102170, Cucsa.283760, Cucsa.197280

Identifier: PWY0A-6303
Synonyms: MeIAA interconversion; Methyl IAA biosynthesis; MeIAA biosynthesis
Pathway class: Auxin Biosynthesis
Linked pathways: (indol-3-yl)acetate -> indole-3-acetate biosynthesis II
Evidence in the reference record: experimental
References: PMID 16169896, 18467465, 19369216

Summary (from the reference record of this pathway):
Indole-3-acetic acid (IAA) is an abundant form of the potent phytohormone auxin. It affects many aspects of plant growth and development and also participates in responses to biotic and abiotic stimuli [PMID 15749753, 18541211]. IAA can be conjugated to a number of small molecules, including sugars and amino acids and it can be modified with additional functional groups, including a methyl group. All of these additions, including methylation, can affect the biological activity and biochemical properties of this important hormone [PMID 15749753]. The biological relevance of methyl IAA (MeIAA) is still under investigation. The addition of a methyl group to IAA converts it from an acid to a nonpolar compound and should enable it to cross membranes more easily. [PMID 18467465]. Some experiments suggest that MeIAA is an inactive form of IAA [PMID 18467465]. On the other hand, several studies have shown that the exogenous application of MeIAA can cause auxin-like phenotypic changes in plants, and, in some cases, the phenotypes are even stronger than when IAA is applied directly [PMID 16169896, 17926040]. Therefore, if MeIAA is inactive, this suggests that plants must have adequate levels of MeIAA methylesterase activity to convert exogenously applied MeIAA to IAA. Endogenous MeIAA, like methyl salicylate [PMID 17916738], may be a transport form of the hormone that is moved from its site of production to a site of auxin activity and then transformed into active IAA by methylesterases [PMID 18467465]. MeIAA is difficult to detect in plants [PMID 16169896, 18467465], and this compound only accumulates at very low levels in Arabidopsis [PMID 18367217] however it has been observed in a number of plant species (catalogued in KNApSAcK). In addition, the phenotypic effects caused by changes the levels of IAMT or MES activity in plants argue that this pathway is important for normal plant growth and development [PMID 16169896, 18467465]. Additional work will be needed to clarify the biological role of MeIAA and to identify the taxonomic distribution of this pathway that can reversibly methylate an important regulator of plant growth, development, and environmental response. Please note: Neither MeIAA nor MeIAA methylesterase activity have been experimentally verified in Populus trichocarpa or Picea glauca even though both have active IAA methyltransferases [PMID 17499822, 19369216]. However, it seems likely that the back reaction occurs. Notably, Populus trichocarpa and other Picea species do have predicted proteins with high similarity to the MeIAA methylesterase from Arabidopsis.
